# Vesicle trafficking > retrograde trafficking > Coat protein I (COPI) coatomer machinery > coat protein complex > subunit beta2

Organism: Spirodela polyrhiza
Source: MapMan bin assignment (MapMan store resource 545)

Genes assigned to this bin (1):
- spipo8g0008800

Identifier: 22.2.1.1.2
Parent bin: Vesicle trafficking > retrograde trafficking > Coat protein I (COPI) coatomer machinery > coat protein complex
